Organism: Secale cereale
Source: MapMan bin assignment (PLAZA 5.0)

Component b (3):
GWHGASIY000962, GWHGASIY005474, GWHGASIY014933

Component c1 (4):
GWHGASIY002682, GWHGASIY012300, GWHGASIY017363, GWHGASIY039138

Peptidase component MPP heterodimer (6):
GWHGASIY038121, GWHGASIY015562, GWHGASIY013654, GWHGASIY004746, GWHGASIY035258, GWHGASIY015846

Rieske iron-sulphur component UCR1 (2):
GWHGASIY008673, GWHGASIY031913

Component QCR6 (5):
GWHGASIY019209 GWHGASIY025276 GWHGASIY031971 GWHGASIY031972 GWHGASIY042521

Component QCR7 (1):
GWHGASIY029329

Component QCR8 (3):
GWHGASIY027534, GWHGASIY002658, GWHGASIY009993

Component QCR9 (1):
GWHGASIY017808

Component QCR10 (1):
GWHGASIY006480

MapMan bin: Cellular respiration > oxidative phosphorylation > cytochrome c reductase complex
Identifier: 2.4.3
Parent bin: Cellular respiration > oxidative phosphorylation
Child terms with annotated genes: Cellular respiration > oxidative phosphorylation > cytochrome c reductase complex > component cytochrome b (3); Cellular respiration > oxidative phosphorylation > cytochrome c reductase complex > component cytochrome c1 (4); Cellular respiration > oxidative phosphorylation > cytochrome c reductase complex > peptidase component MPP heterodimer (6); Cellular respiration > oxidative phosphorylation > cytochrome c reductase complex > Rieske iron-sulphur component UCR1 (2); Cellular respiration > oxidative phosphorylation > cytochrome c reductase complex > component QCR6 (5); Cellular respiration > oxidative phosphorylation > cytochrome c reductase complex > component QCR7 (1); Cellular respiration > oxidative phosphorylation > cytochrome c reductase complex > component QCR8 (3); Cellular respiration > oxidative phosphorylation > cytochrome c reductase complex > component QCR9 (1); Cellular respiration > oxidative phosphorylation > cytochrome c reductase complex > component QCR10 (1)
